RNA polymerase - Oxyura jamaicensis (ruddy duck)
KEGG pathway oja03020
Organism: Oxyura jamaicensis (ruddy duck) (Eukaryotes > Animals > Birds > Anseriformes)
Genes are placed on KEGG's reference pathway by orthology. The organism may not use every step.
Only part of this genome's gene assignments is listed here.
Class: Genetic Information Processing > Transcription

Genes
POLR1B (118165144): DNA-directed RNA polymerase I subunit RPA2 [K03002; EC 2.7.7.6]
POLR1F (118162723): DNA-directed RNA polymerase I subunit RPA43 [K03004]
POLR1E (118156734): DNA-directed RNA polymerase I subunit RPA49 [K03005]
POLR2L (118167652): DNA-directed RNA polymerases I, II, and III subunit RPABC5 [K03007]
118176210: DNA-directed RNA polymerase II subunit RPB11 [K03008]
POLR2K (118162904): DNA-directed RNA polymerases I, II, and III subunit RPABC4 [K03009]
POLR2C (118172537): DNA-directed RNA polymerase II subunit RPB3 [K03011]
POLR2E (118179059): DNA-directed RNA polymerases I, II, and III subunit RPABC1 [K03013]
POLR2F (118174272): DNA-directed RNA polymerases I, II, and III subunit RPABC2 [K03014]
POLR3K (118174560): DNA-directed RNA polymerase III subunit RPC11 [K03019]
POLR1D (118165742): DNA-directed RNA polymerases I and III subunit RPAC2 [K03020]
POLR3B (118175025): DNA-directed RNA polymerase III subunit RPC2 [K03021; EC 2.7.7.6]
POLR3F (118165168): DNA-directed RNA polymerase III subunit RPC6 [K03025]
POLR1C (118164229): DNA-directed RNA polymerases I and III subunit RPAC1 [K03027]
POLR3E (118174496): DNA-directed RNA polymerase III subunit RPC5 [K14721]
CRCP (118176357): DNA-directed RNA polymerase III subunit RPC9 [K25304]
